MapMan bin: External stimuli response > damage > elicitor peptide precursor (proPEP)
Species: Phyllostachys edulis
Database: MapMan bin assignment (PLAZA 5.0)
Identifier: 26.8.1
Parent bin: External stimuli response > damage

Genes assigned to this bin (2):
- PH02Gene47122
- PH02Gene36592
